Organism: Pan paniscus
Source: Rat Genome Database Pathway Ontology annotations
Evidence codes: ISO sequence orthology

Genes annotated directly: ISO from SMPDB (31):
- ADRA1A (adrenoceptor alpha 1A)
- ATP1A1 (ATPase Na+/K+ transporting subunit alpha 1)
- ATP1A2 (ATPase Na+/K+ transporting subunit alpha 2)
- ATP1A3 (ATPase Na+/K+ transporting subunit alpha 3)
- ATP1A4 (ATPase Na+/K+ transporting subunit alpha 4)
- ATP1B1 (ATPase Na+/K+ transporting subunit beta 1)
- ATP1B2 (ATPase Na+/K+ transporting subunit beta 2)
- ATP1B3 (ATPase Na+/K+ transporting subunit beta 3)
- ATP1B4 (ATPase Na+/K+ transporting family member beta 4)
- CACNA1A (calcium voltage-gated channel subunit alpha1 A)
- CACNA2D2 (calcium voltage-gated channel auxiliary subunit alpha2delta 2)
- CACNB1 (calcium voltage-gated channel auxiliary subunit beta 1)
- CHRNA4 (cholinergic receptor nicotinic alpha 4 subunit)
- CHRNB2 (cholinergic receptor nicotinic beta 2 subunit)
- DRD1 (dopamine receptor D1)
- FXYD2 (FXYD domain containing ion transport regulator 2)
- GRIN1 (glutamate ionotropic receptor NMDA type subunit 1)
- GRIN2A (glutamate ionotropic receptor NMDA type subunit 2A)
- GRIN3A (glutamate ionotropic receptor NMDA type subunit 3A)
- HTR1A (5-hydroxytryptamine receptor 1A)
- KCND2 (potassium voltage-gated channel subfamily D member 2)
- KCNIP2 (potassium voltage-gated channel interacting protein 2)
- OPRK1 (opioid receptor kappa 1)
- OPRM1 (opioid receptor mu 1)
- PCSK2 (proprotein convertase subtilisin/kexin type 2)
- POMC (proopiomelanocortin)
- SCN10A (sodium voltage-gated channel alpha subunit 10)
- SCN1B (sodium voltage-gated channel beta subunit 1)
- SLC6A2 (solute carrier family 6 member 2)
- SLC6A3 (solute carrier family 6 member 3)
- SLC6A4 (solute carrier family 6 member 4)

Pathway: nalbuphine pharmacodynamics pathway
The pathway of nalbuphine-target interaction and of the biochemical or physiological responses to drug. Genetic variations can cause differences in the response of the organism to the drug.
Identifier: PW:0001921
Parent terms: is a nalbuphine drug pathway
